Selenocompound metabolism - Comamonas terrigena
KEGG pathway ctez00450
Organism: Comamonas terrigena (Prokaryotes > Bacteria > Betaproteobacteria > Comamonas)
Genes are placed on KEGG's reference pathway by orthology. The organism may not use every step.
Only part of this genome's gene assignments is listed here.
Class: Metabolism > Metabolism of other amino acids

Reactions:
  L-Selenocysteine => L-Alanine + Hydrogen selenide. L-Selenocysteine + Reduced acceptor <=> Hydrogen selenide + L-Alanine + Acceptor (R03599, EC 4.4.1.16). Catalysed by cysteine desulfurase / selenocysteine lyase: CT3_33970.
  Hydrogen selenide => Selenophosphoric acid. ATP + Hydrogen selenide + H2O <=> AMP + Selenophosphoric acid + Orthophosphate (R03595, EC 2.7.9.3). Catalysed by selenide, water dikinase: selD (CT3_22450).
  L-Seryl-tRNA(Sec) + Selenophosphoric acid => L-Selenocysteinyl-tRNA(Sec). L-Seryl-tRNA(Sec) + Selenophosphoric acid <=> L-Selenocysteinyl-tRNA(Sec) + Orthophosphate (R08219, EC 2.9.1.1). Catalysed by L-seryl-tRNA(Ser) seleniumtransferase: selA (CT3_22290).
  Selenate => Adenylyl selenate. ATP + Selenate <=> Diphosphate + Adenylyl selenate (R04929, EC 2.7.7.4). Catalysed by sulfate adenylyltransferase subunit 1: CT3_15020; sulfate adenylyltransferase subunit 2: cysD_1 (CT3_15030).
  L-Selenocystathionine => Selenohomocysteine. L-Selenocystathionine + H2O <=> Selenohomocysteine + Ammonia + Pyruvate (R04941, EC 4.4.1.13). Catalysed by cysteine-S-conjugate beta-lyase: metC (CT3_18990).
  Selenohomocysteine => L-Selenomethionine. Selenohomocysteine + 5-Methyltetrahydropteroyltri-L-glutamate <=> L-Selenomethionine + Tetrahydropteroyltri-L-glutamate (R09365, EC 2.1.1.13, 2.1.1.14). Catalysed by 5-methyltetrahydrofolate--homocysteine methyltransferase: metH2 (CT3_00780), metH1 (CT3_00980); 5-methyltetrahydropteroyltriglutamate--homocysteine methyltransferase: metE (CT3_15500).
  L-Selenomethionine => Selenomethionyl-tRNA(Met). ATP + L-Selenomethionine + tRNA(Met) <=> AMP + Diphosphate + Selenomethionyl-tRNA(Met) (R04773, EC 6.1.1.10). Catalysed by methionyl-tRNA synthetase: metG (CT3_10380).
  Selenite => Hydrogen selenide. Hydrogen selenide + 3 NADP+ + 3 H2O <=> Selenite + 3 NADPH + 5 H+ (R03596, EC 1.8.1.9). Catalysed by thioredoxin reductase (NADPH): trxB (CT3_08860), CT3_15000.
  Methylselenic acid => Methaneselenol. 2 NADPH + 2 H+ + Methylselenic acid <=> 2 NADP+ + 2 H2O + Methaneselenol (R09372, EC 1.8.1.9). Catalysed by thioredoxin reductase (NADPH): trxB, CT3_15000.
